MapMan bin: Photosynthesis > photophosphorylation > photosystem II > photosynthetic acclimation > non-photochemical quenching (NPQ) > qE/qZ-type quenching > pH-sensor protein (PsbS)
Species: Physcomitrium patens
Database: MapMan bin assignment (MapMan store resource 542)
Identifier: 1.1.1.5.3.1.1
Parent bin: Photosynthesis > photophosphorylation > photosystem II > photosynthetic acclimation > non-photochemical quenching (NPQ) > qE/qZ-type quenching

Genes assigned to this bin (1):
- pp3c20_23430v3.1
